One subsystem of Path2Models BMID000000141332, a genome-scale metabolic model of Sulfurihydrogenibium sp. (strain YO3AOP1): 1 reaction and 2 genes.
The model assigns no subsystems; reactions are grouped by the KEGG pathway of their KEGG reaction, so a group may be only a fragment of its pathway. Arrows are two-way because the pipeline did not curate directions.

1. sedoheptulose-7-phosphate:D-glyceraldehyde-3-phosphate glycolaldehydetransferase, EC 2.2.1.-, 2.2.1.1
   sedoheptulose 7-phosphate(2-) + 1-deoxy-1-imino-D-erythrose 4-phosphate ⇌ 3-amino-3-deoxy-D-fructose 6-phosphate + D-ribose 5-phosphate  (intracellular)
   Genes: SYO3AOP1_0333 or SYO3AOP1_0334

Subsystem: Biosynthesis of ansamycins